# N-Glycan biosynthesis - Raphanus sativus (radish)
KEGG pathway rsz00510
Organism: Raphanus sativus (radish) (Eukaryotes > Plants > Eudicots > Mustard family)
Projected from a reference pathway through KEGG orthologs, so not all of it need apply to this organism.
Class: Metabolism > Glycan biosynthesis and metabolism

N-glycans or asparagine-linked glycans are major constituents of glycoproteins in eukaryotes. N-glycans are covalently attached to asparagine with the consensus sequence of Asn-X-Ser/Thr by an N-glycosidic bond, GlcNAc b1- Asn. Biosynthesis of N-glycans begins on the cytoplasmic face of the ER membrane with the transferase reaction of UDP-GlcNAc and the lipid-like precursor P-Dol (dolichol phosphate) to generate GlcNAc a1- PP-Dol. After sequential addition of monosaccharides by ALG glycosyltransferases, the N-glycan precursor is attached by the OST (oligosaccharyltransferase) complex to the polypeptide chain that is being synthesized and translocated through the ER membrane. The protein-bound N-glycan precursor is subsequently trimmed, extended, and modified in the ER and Golgi by a complex series of reactions catalyzed by membrane-bound glycosidases and glycosyltransferases. N-glycans thus synthesized are classified into three types: high-mannose type, complex type, and hybrid type. Defects in N-glycan biosynthesis lead to a variety of human diseases known as congenital disorders of glycosylation.

## N-glycan precursor biosynthesis (module M00055, complete in this genome)
1. Dolichyl phosphate => N-Acetyl-D-glucosaminyldiphosphodolichol. UDP-N-acetyl-alpha-D-glucosamine + Dolichyl phosphate <=> UMP + N-Acetyl-D-glucosaminyldiphosphodolichol (R05969, EC 2.7.8.15). Catalysed by UDP-N-acetylglucosamine--dolichyl-phosphate N-acetylglucosaminephosphotransferase: 108829427, 108831224, 108836639, 108859269.
2. N-Acetyl-D-glucosaminyldiphosphodolichol => N,N'-Chitobiosyldiphosphodolichol. UDP-N-acetyl-D-glucosamine + N-Acetyl-D-glucosaminyldiphosphodolichol <=> UDP + N,N'-Chitobiosyldiphosphodolichol (R05970, EC 2.4.1.141). Catalysed by beta-1,4-N-acetylglucosaminyltransferase: 108843233; beta-1,4-N-acetylglucosaminyltransferase: 108825350, 108848563.
3. N,N'-Chitobiosyldiphosphodolichol => (GlcNAc)2 (Man)1 (PP-Dol)1. GDP-D-mannose + N,N'-Chitobiosyldiphosphodolichol <=> GDP + G00003 (R05972, EC 2.4.1.142). Catalysed by beta-1,4-mannosyltransferase: 108812497, 108830688.
4. (GlcNAc)2 (Man)1 (PP-Dol)1 => (GlcNAc)2 (Man)2 (PP-Dol)1. GDP-D-mannose + G00003 <=> GDP + G00004 (R05973, EC 2.4.1.132). Catalysed by alpha-1,3/alpha-1,6-mannosyltransferase: 108843430.
5. (GlcNAc)2 (Man)2 (PP-Dol)1 => (GlcNAc)2 (Man)3 (PP-Dol)1. GDP-D-mannose + G00004 <=> GDP + G00005 (R06238, EC 2.4.1.257). Catalysed by alpha-1,3/alpha-1,6-mannosyltransferase: 108843430.
6. (GlcNAc)2 (Man)3 (PP-Dol)1 => (GlcNAc)2 (Man)4 (PP-Dol)1. G00005 + GDP-D-mannose <=> G10526 + GDP (R06127, EC 2.4.1.131). Catalysed by alpha-1,2-mannosyltransferase: 108829573.
7. (GlcNAc)2 (Man)4 (PP-Dol)1 => (GlcNAc)2 (Man)5 (PP-Dol)1. G10526 + GDP-D-mannose <=> G00006 + GDP (R06128, EC 2.4.1.131). Catalysed by alpha-1,2-mannosyltransferase: 108829573.
8. (GlcNAc)2 (Man)5 (PP-Dol)1 => (GlcNAc)2 (Man)6 (PP-Dol)1. Dolichyl phosphate D-mannose + G00006 <=> Dolichyl phosphate + G10595 (R06258, EC 2.4.1.258). Catalysed by alpha-1,3-mannosyltransferase: 108813443.
9. (GlcNAc)2 (Man)6 (PP-Dol)1 => (GlcNAc)2 (Man)7 (PP-Dol)1. Dolichyl phosphate D-mannose + G10595 <=> Dolichyl phosphate + G10596 (R06259, EC 2.4.1.259). Catalysed by alpha-1,2-mannosyltransferase: 108819146, 108837010.
10. (GlcNAc)2 (Man)7 (PP-Dol)1 => (GlcNAc)2 (Man)8 (PP-Dol)1. Dolichyl phosphate D-mannose + G10596 <=> Dolichyl phosphate + G10597 (R06260, EC 2.4.1.260). Catalysed by alpha-1,6-mannosyltransferase: 108806148, 108857290, 130507983.
11. (GlcNAc)2 (Man)8 (PP-Dol)1 => (GlcNAc)2 (Man)9 (PP-Dol)1. Dolichyl phosphate D-mannose + G10597 <=> Dolichyl phosphate + G00007 (R06261, EC 2.4.1.261). Catalysed by alpha-1,2-mannosyltransferase: 108819146, 108837010.
12. From the substrate of step 1: Dolichyl phosphate => Dolichyl beta-D-glucosyl phosphate. UDP-glucose + Dolichyl phosphate <=> UDP + Dolichyl beta-D-glucosyl phosphate (R01005, EC 2.4.1.117). Catalysed by dolichyl-phosphate beta-glucosyltransferase: 108809009, 108844141.
13. Dolichyl beta-D-glucosyl phosphate + (GlcNAc)2 (Man)9 (PP-Dol)1 => (Glc)1 (GlcNAc)2 (Man)9 (PP-Dol)1. Dolichyl D-glucosyl phosphate + G00007 <=> Dolichyl phosphate + G10598 (R06262, EC 2.4.1.267). Catalysed by alpha-1,3-glucosyltransferase: 108848324.
14. (Glc)1 (GlcNAc)2 (Man)9 (PP-Dol)1 => (Glc)2 (GlcNAc)2 (Man)9 (PP-Dol)1. Dolichyl D-glucosyl phosphate + G10598 <=> Dolichyl phosphate + G10599 (R06263, EC 2.4.1.265). Catalysed by alpha-1,3-glucosyltransferase: 108812631.
15. (Glc)2 (GlcNAc)2 (Man)9 (PP-Dol)1 => (Glc)3 (GlcNAc)2 (Man)9 (PP-Dol)1. Dolichyl D-glucosyl phosphate + G10599 <=> Dolichyl phosphate + G00008 (R06264, EC 2.4.1.256). Catalysed by alpha-1,2-glucosyltransferase: 108844297.

## N-glycan precursor trimming (module M00073, complete in this genome)
1. (Glc)3 (GlcNAc)2 (Man)9 (Asn)1 => (Glc)2 (GlcNAc)2 (Man)9 (Asn)1. H2O + G00009 <=> beta-D-Glucose + G00171 (R05979, EC 3.2.1.106). Catalysed by mannosyl-oligosaccharide glucosidase: 108818375, 108858324.
2. (Glc)2 (GlcNAc)2 (Man)9 (Asn)1 => (Glc)1 (GlcNAc)2 (Man)9 (Asn)1. H2O + G00171 <=> D-Glucose + G00010 (R05980, EC 3.2.1.207). Catalysed by mannosyl-oligosaccharide alpha-1,3-glucosidase: 108862225.
3. (Glc)1 (GlcNAc)2 (Man)9 (Asn)1 => (GlcNAc)2 (Man)9 (Asn)1. H2O + G00010 <=> D-Glucose + G00011 (R05981, EC 3.2.1.207). Catalysed by mannosyl-oligosaccharide alpha-1,3-glucosidase: 108862225.
4. (GlcNAc)2 (Man)9 (Asn)1 => (GlcNAc)2 (Man)8 (Asn)1. H2O + G00011 <=> D-Mannose + G10694 (R06722, EC 3.2.1.209). Catalysed by endoplasmic reticulum Man9GlcNAc2 1,2-alpha-mannosidase: 108806417.
5. (GlcNAc)2 (Man)8 (Asn)1 => (GlcNAc)2 (Man)5 (Asn)1. G10694 + 3 H2O <=> G00012 + 3 D-Mannose (R12479, EC 3.2.1.113). Catalysed by mannosyl-oligosaccharide alpha-1,2-mannosidase: 108813503, 108820645, 108857093, 108862521, 108863289.

## Further reactions
  (GlcNAc)3 (Man)5 (Asn)1 => (GlcNAc)3 (Man)3 (Asn)1. G00013 + 2 H2O <=> G00014 + 2 alpha-D-Mannose (R05984, EC 3.2.1.114). Catalysed by alpha-mannosidase II: 108842391, 108847660.
  (GlcNAc)3 (Man)3 (Asn)1 => (GlcNAc)4 (Man)3 (Asn)1. UDP-N-acetyl-D-glucosamine + G00014 <=> UDP + G00015 (R05985, EC 2.4.1.143). Catalysed by alpha-1,6-mannosyl-glycoprotein beta-1,2-N-acetylglucosaminyltransferase: 108856140, 108863470.
  (GlcNAc)4 (Man)3 (Asn)1 => (GlcNAc)5 (Man)3 (Asn)1. UDP-N-acetyl-D-glucosamine + G00015 <=> UDP + G00019 (R05986, EC 2.4.1.144). Catalysed by beta-1,4-mannosyl-glycoprotein beta-1,4-N-acetylglucosaminyltransferase: 108809070, 108814790, 108818213, 108823388, 108837157, 108839342, 108855704.
  (Glc)3 (GlcNAc)2 (Man)9 (PP-Dol)1 + Protein asparagine => Dolichyl diphosphate + (Glc)3 (GlcNAc)2 (Man)9 (Asn)1. Protein asparagine + G00008 <=> Dolichyl diphosphate + G00009 (R05976, EC 2.4.99.18). Catalysed by dolichyl-diphosphooligosaccharide---protein glycosyltransferase: 108807047, 108818107, 108848037, 130509392; dolichyl-diphosphooligosaccharide---protein glycosyltransferase subunit 1 (ribophorin I): 108817350; dolichyl-diphosphooligosaccharide---protein glycosyltransferase subunit DDOST/WBP1: 108805845; oligosaccharyltransferase complex subunit OSTC: 108822809, 108853814, 130508160; dolichyl-diphosphooligosaccharide--protein glycosyltransferase subunit KCP2: 108813469, 130506298.
  Dolichol => Dolichyl phosphate. CTP + Dolichol <=> CDP + Dolichyl phosphate (R01018, EC 2.7.1.108). Catalysed by dolichol kinase: 108806131.
  GDP-mannose + Dolichyl phosphate => Dolichyl phosphate D-mannose. GDP-mannose + Dolichyl phosphate <=> GDP + Dolichyl phosphate D-mannose (R01009, EC 2.4.1.83). Catalysed by dolichol-phosphate mannosyltransferase: 108863138; dolichol-phosphate mannosyltransferase subunit 3: 108832680, 108835017.
  (GlcNAc)2 (Man)5 (Asn)1 => (GlcNAc)3 (Man)5 (Asn)1. UDP-N-acetyl-D-glucosamine + G00012 <=> UDP + G00013 (R05983, EC 2.4.1.101). Catalysed by alpha-1,3-mannosyl-glycoprotein beta-1,2-N-acetylglucosaminyltransferase: 108854795, 108855090.
  Dolichyl diphosphate => Dolichyl phosphate. Dolichyl diphosphate + H2O <=> Dolichyl phosphate + Orthophosphate (R01004, EC 3.6.1.43). Catalysed by dolichyldiphosphatase: 108814464, 108828338.
  Polyprenol => Dolichol. Dolichol + NADP+ <=> Polyprenol + NADPH + H+ (R12299, EC 1.3.1.94). Catalysed by 3-oxo-5-alpha-steroid 4-dehydrogenase 3 / polyprenol reductase: 108809075, 108825107.
  ditrans,polycis-Polyprenal => Dolichal. Dolichal + NADP+ <=> ditrans,polycis-Polyprenal + NADPH + H+ (R13444, EC 1.3.1.94). Catalysed by 3-oxo-5-alpha-steroid 4-dehydrogenase 3 / polyprenol reductase: 108809075, 108825107.

## Interactions and regulation (reference wiring, genes placed by orthology)
  Key: -> activation, -| inhibition, => induced expression, =| repressed expression, --- binding, -+- dissociation, ..> indirect effect, -/- lost interaction, ... state change.
  108806417 [MAN1B] is linked to 108813503 [MAN1A_C] group (108813503 [MAN1A_C], 108820645 [MAN1A_C], 108857093 [MAN1A_C], 108862521 [MAN1A_C], 108863289 [MAN1A_C]) (relation type not given)
  108813503 [MAN1A_C] group is linked to 108854795 [MGAT1]/108855090 [MGAT1] (relation type not given)

## Modules complete in this genome
  N-glycan precursor biosynthesis (M00055)
  N-glycosylation by oligosaccharyltransferase (M00072)
  N-glycan precursor trimming (M00073)
